A KEGG organism pathway
Organism: Ectothiorhodospiraceae bacterium BW-2 (Prokaryotes > Bacteria > other Gammaproteobacteria > unclassified Ectothiorhodospiraceae)
Genes are placed on KEGG's reference pathway by orthology. The organism may not use every step.
Only part of this genome's gene assignments is listed here.

## Reactions
* Pyruvate <=> Acetyl-CoA. 2 Reduced ferredoxin + Acetyl-CoA + CO2 + 2 H+ <=> 2 Oxidized ferredoxin + Pyruvate + CoA (R01196, EC 1.2.7.1). Catalysed by pyruvate ferredoxin oxidoreductase alpha subunit: porA (D5085_04445); pyruvate ferredoxin oxidoreductase gamma subunit: D5085_04450.
* Pyruvate + Thiamin diphosphate => 2-(alpha-Hydroxyethyl)thiamine diphosphate. Pyruvate + Thiamin diphosphate <=> 2-(alpha-Hydroxyethyl)thiamine diphosphate + CO2 (R00014, EC 1.2.4.1). Catalysed by pyruvate dehydrogenase E1 component subunit alpha: pdhA (D5085_16645).
* 2-(alpha-Hydroxyethyl)thiamine diphosphate + Enzyme N6-(lipoyl)lysine <=> [Dihydrolipoyllysine-residue acetyltransferase] S-acetyldihydrolipoyllysine + Thiamin diphosphate (R03270, EC 1.2.4.1). Catalysed by pyruvate dehydrogenase E1 component subunit alpha: pdhA.
* Enzyme N6-(dihydrolipoyl)lysine <=> Enzyme N6-(lipoyl)lysine. Enzyme N6-(dihydrolipoyl)lysine + NAD+ <=> Enzyme N6-(lipoyl)lysine + NADH + H+ (R07618, EC 1.8.1.4). Catalysed by dihydrolipoyl dehydrogenase: lpdA (D5085_09890).
* Phosphoenolpyruvate => Pyruvate. ATP + Pyruvate <=> ADP + Phosphoenolpyruvate (R00200, EC 2.7.1.40). Catalysed by pyruvate kinase: pyk (D5085_01860), pyk (D5085_03525), pyk (D5085_13995).
* Acetate <=> Acetyl adenylate. ATP + Acetate <=> Diphosphate + Acetyl adenylate (R00316, EC 6.2.1.1). Catalysed by acetyl-CoA synthetase: acs (D5085_17845).
* Acetyl adenylate <=> Acetyl-CoA. Acetyl adenylate + CoA <=> AMP + Acetyl-CoA (R00236, EC 6.2.1.1). Catalysed by acetyl-CoA synthetase: acs.
* Acetyl-CoA => (R)-2-Hydroxybutane-1,2,4-tricarboxylate. Acetyl-CoA + H2O + 2-Oxoglutarate <=> (R)-2-Hydroxybutane-1,2,4-tricarboxylate + CoA (R00271, EC 2.3.3.14). Catalysed by homocitrate synthase NifV: nifV (D5085_16095).
* Acetyl-CoA => Malonyl-CoA. ATP + Acetyl-CoA + HCO3- <=> ADP + Orthophosphate + Malonyl-CoA (R00742, EC 6.4.1.2). Catalysed by acetyl-CoA carboxylase, biotin carboxylase subunit: accC (D5085_14440); acetyl-CoA carboxylase carboxyl transferase subunit beta: D5085_11710.
* Phosphoenolpyruvate => Pyruvate. Nucleoside triphosphate + Pyruvate <=> NDP + Phosphoenolpyruvate (R02320, EC 2.7.1.40). Catalysed by pyruvate kinase: pyk.
* Oxaloacetate => Pyruvate. Oxaloacetate + 2 Sodium cation <=> Pyruvate + CO2 + 2 Sodium cation (R12212, EC 7.2.4.2). Catalysed by oxaloacetate decarboxylase (Na+ extruding) subunit alpha: oadA (D5085_14400).
* (R)-S-Lactoylglutathione => (R)-Lactate. (R)-S-Lactoylglutathione + H2O <=> Glutathione + (R)-Lactate (R01736, EC 3.1.2.6). Catalysed by hydroxyacylglutathione hydrolase: gloB (D5085_09960).
* (R)-S-Lactoylglutathione <=> Methylglyoxal. (R)-S-Lactoylglutathione <=> Glutathione + Methylglyoxal (R02530, EC 4.4.1.5). Catalysed by lactoylglutathione lyase: gloA (D5085_08845).

The pathway described above: Pyruvate metabolism - Ectothiorhodospiraceae bacterium BW-2
KEGG pathway ebx00620
Class: Metabolism > Carbohydrate metabolism
